1D-myo-inositol hexakisphosphate biosynthesis III (Spirodela polyrrhiza)

Organism: Prunus persica
Source: PpersicaCyc enzyme list, placed on PMN pathways by enzyme name (computationally predicted pathway/genome database)

Identifier: PWY-4661
Synonyms: lipid-independent phytic acid biosynthesis; lipid-independent InsP6 biosynthesis; lipid-independent phytate biosynthesis; hexakisphosphate biosynthesis (lipid-independent); phytate biosynthesis
Pathway class: Phytate Biosynthesis
Linked pathways: myo-inositol -> myo-inositol biosynthesis
Evidence in the reference record: computational

Summary (from the reference record of this pathway):
General Information: Phytate (phytic acid) is the most abundant myo-inositol phosphate (hexakisphosphate) in plant cells. Phytate serves as a storage form of myo-inositol, phosphate and mineral nutrients for utilization during seed germination and seedling growth. It is deposited within single-membrane storage organelles referred to as protein bodies and is usually present as mixed complexes with minerals (K+, Mg2+, Ca2+, Fe2+, Zn2+) known as phytin [PMID 11590064, 8744268]. Up to 80% of the total seed phosphorus is stored in phytin [PMID 15700415]. Although phytate is found in large quantities in seeds, it is also present in other plant tissues and organs such as pollen, roots, tuber and turions (for review see [PMID 14568069]). The potential of phytate to form very stable complexes with mineral and proteins confers upon this molecule its notorious antinutritional properties. Humans and monogastric animals lack the hydrolytic phytases in their digestive tract. Therefore, the high concentrations of phytate in food grains and its ability to chelate mineral cations compromise mineral absorption. Undigested phytate in animal waste also contributes to eutrophication and environmental phosphorus pollution [PMID 11590064, 11906835]. Currently, little is known of the biosynthesis of phytate. There appears to be several routes of synthesis: a lipid-dependent route which uses Ins(1,4,5)P3 produced from phosphatidylinositol 4,5-biphosphate hydrolysis by phospholipase C, and a lipid-independent route relying on the phosphorylation of myo-inositol or Ins(3)P. This Pathway in Plants: To date the biosynthesis of phytate following this pathway has only been fully reported in the aquatic monocotyledonous plant Spirodela polyrhiza [PMID 8660287] and differs from that reported in the slime mould Dictyostelium discoideum (which goes via Ins(3,4,5)P3 instead of Ins(3,4,6)P3 in this pathway). The sequence of conversions from Ins(3)P1 to phytate has been evidenced by feeding radiolabeled inositol phosphates to Spirodela polyrhiza. No enzymes are available for this organism. Several enzymes have been characterized in maize where this pathway is likely to occur [PMID 15237968, 12586875, 15918884]. Ins(3)P1 can be obtained from two different routes: the conversion of glucose-6-phosphate or myo-inositol. The first reaction is performed by an Ins(3)P1 synthase (MIPS) [PMID 15237968]. The second reaction is catalyzed by a myo-inositol kinase [PMID 15918884]. The enzymes allowing the conversion of Ins(3)P1 to phytate in this pathway have not been characterized in great detail as yet. However a myo-inositol polyphosphate kinase has been detected in maize which phosphorylates Ins(3,4,5,6)P4. Unfortunately, the exact nature of the kinase activity of this enzyme is not yet know as the reaction product have not been characterized [PMID 12586875].

Reactions in order:
1. D-glucopyranose 6-phosphate => 1D-myo-inositol 3-monophosphate (EC 5.5.1.4; MYO-INOSITOL-1-PHOSPHATE-SYNTHASE-RXN)
   enzyme: inositol-3-phosphate synthase, encoded by Prupe.6G180500
2. myo-inositol + ATP => H+ + 1D-myo-inositol 3-monophosphate + ADP (EC 2.7.1.64; MYO-INOSITOL-1-KINASE-RXN)
   enzyme: myo-inositol 3-kinase, encoded by Prupe.6G057500
3. 1D-myo-inositol 3-monophosphate + ATP => H+ + D-myo-inositol (3,4)-bisphosphate + ADP (RXN-7202)
   no enzyme is linked to this step in the database
   follows step 1
4. D-myo-inositol (3,4)-bisphosphate + ATP => H+ + D-myo-inositol (3,4,6)-trisphosphate + ADP (RXN-7203)
   no enzyme is linked to this step in the database
5. D-myo-inositol (3,4,6)-trisphosphate + ATP => H+ + D-myo-inositol (3,4,5,6)-tetrakisphosphate + ADP (RXN-7204)
   no enzyme is linked to this step in the database
6. D-myo-inositol (3,4,5,6)-tetrakisphosphate + ATP => H+ + D-myo-inositol 1,3,4,5,6-pentakisphosphate + ADP (EC 2.7.1.134; 2.7.1.134-RXN)
   enzyme: inositol-tetrakisphosphate 1-kinase, encoded by Prupe.5G031800, Prupe.1G543400, Prupe.8G151200
7. ATP + D-myo-inositol 1,3,4,5,6-pentakisphosphate => ADP + phytate + H+ (EC 2.7.1.158; RXN-7163)
   enzyme: inositol-1,3,4,5,6-pentakisphosphate 2-kinase, encoded by Prupe.1G549800, Prupe.5G031800, Prupe.2G327800, Prupe.1G375600

Genes (8): Prupe.6G180500, Prupe.6G057500, Prupe.5G031800, Prupe.1G543400, Prupe.8G151200, Prupe.1G549800, Prupe.2G327800, Prupe.1G375600
